UDP-alpha-D-xylose biosynthesis in Aporhodopirellula sallentina SM41

Class: Nucleotide-sugar biosynthesis. Proteins placed by automatic annotation (unreviewed entries).

Other members. Genes: RSSM_03768 (M5U0L5)
